Organism: Ligilactobacillus pobuzihii. Proteins placed by automatic annotation (unreviewed entries).

Sub-pathway: (R,R)-butane-2,3-diol from pyruvate
Step 2 of 3: acetolactate decarboxylase (EC 4.1.1.5). Genes: IV66_GL002059 (A0A0R2LEA6)
  (2S)-2-acetolactate + H(+) = (R)-acetoin + CO2 [RHEA:21580]

Pathway: (R,R)-butane-2,3-diol biosynthesis (polyol metabolism) in Ligilactobacillus pobuzihii.
